Organism: Pseudorhodoplanes sinuspersici. Proteins placed by automatic annotation (unreviewed entries).

Member: 4-hydroxybenzoate polyprenyltransferase (EC 2.5.1.39). Genes: ubiA (CAK95_13415, A0A1W6ZRI7)
  all-trans-octaprenyl diphosphate + 4-hydroxybenzoate = 4-hydroxy-3-(all-trans-octaprenyl)benzoate + diphosphate [RHEA:27782]
Member: 2-methoxy-6-polyprenyl-1,4-benzoquinol methylase (EC 2.1.1.201); demethylmenaquinone methyltransferase (EC 2.1.1.163). Genes: ubiE (CAK95_11035, A0A1W6ZQN0)
  a 2-methoxy-6-(all-trans-polyprenyl)benzene-1,4-diol + S-adenosyl-L-methionine = a 5-methoxy-2-methyl-3-(all-trans-polyprenyl)benzene-1,4-diol + S-adenosyl-L-homocysteine + H(+) [RHEA:28286]
  a 2-demethylmenaquinol + S-adenosyl-L-methionine = a menaquinol + S-adenosyl-L-homocysteine + H(+) [RHEA:42640]
Member: 3-demethylubiquinol 3-O-methyltransferase (EC 2.1.1.64); 2-polyprenyl-6-hydroxyphenol methylase (EC 2.1.1.222). Genes: ubiG (CAK95_10385, A0A1W6ZPX1)
  a 3-demethylubiquinol + S-adenosyl-L-methionine = a ubiquinol + S-adenosyl-L-homocysteine + H(+) [RHEA:44380]
  a 3-(all-trans-polyprenyl)benzene-1,2-diol + S-adenosyl-L-methionine = a 2-methoxy-6-(all-trans-polyprenyl)phenol + S-adenosyl-L-homocysteine + H(+) [RHEA:31411]
Other members. Genes: CAK95_08535 (A0A1W6ZPD3), CAK95_11030 (A0A1W6ZQ83), CAK95_23525 (A0A1W6ZWH8)

Pathway: ubiquinone biosynthesis (cofactor biosynthesis) in Pseudorhodoplanes sinuspersici.
